Organism: Paracoccus subflavus. Proteins placed by automatic annotation (unreviewed entries).

Sub-pathway: S-adenosyl-L-methionine from L-methionine
Step 1 of 1: methionine adenosyltransferase (EC 2.5.1.6). Genes: metK (EYE42_10880, A0A4Q9G4H6)
  L-methionine + ATP + H2O = S-adenosyl-L-methionine + phosphate + diphosphate [RHEA:21080]

Pathway: S-adenosyl-L-methionine biosynthesis (amino-acid biosynthesis) in Paracoccus subflavus.
